Propanoate degradation in Amycolatopsis decaplanina DSM 44594

Class: Organic acid metabolism. Proteins placed by automatic annotation (unreviewed entries).

Member: aconitate hydratase (EC 4.2.1.3). Genes: H074_23745 (M2X4R4)
  citrate = D-threo-isocitrate [RHEA:10336]
Member: 3-isopropylmalate dehydratase (EC 4.2.1.33). Genes: leuC (H074_18113, M2YA95)
  (2R,3S)-3-isopropylmalate = (2S)-2-isopropylmalate [RHEA:32287]
